Nucleotide excision repair - Cupriavidus basilensis
KEGG pathway cbw03420
Organism: Cupriavidus basilensis (Prokaryotes > Bacteria > Betaproteobacteria > Cupriavidus)
The steps and any description are KEGG's general ones. This genome's genes are matched to them by orthology.
Class: Genetic Information Processing > Replication and repair

## Genes
RR42_m1587: Transcription-repair coupling factor [K03723; EC 5.6.2.4]
RR42_m0440: Excinuclease ABC subunit A [K03701]
RR42_m0465: Excinuclease ABC subunit A, dimeric form [K03701]
RR42_m1239: Excinuclease ABC subunit B [K03702]
RR42_m2841: Excinuclease ABC subunit C [K03703]
RR42_m0348: ATP-dependent DNA helicase UvrD/PcrA, proteobacterial paralog [K03657; EC 5.6.2.4]
RR42_m3069: ATP-dependent DNA helicase UvrD/PcrA [K03657; EC 5.6.2.4]
RR42_m3812: putative DNA helicase [K03657; EC 5.6.2.4]
RR42_m3060: DNA polymerase I [K02335; EC 2.7.7.7]
RR42_m2409: DNA ligase [K01972; EC 6.5.1.2]
